(R)-pantothenate biosynthesis in Streptomonospora litoralis

Class: Cofactor biosynthesis. Proteins placed by automatic annotation (unreviewed entries).

Sub-pathway: (R)-pantoate from 3-methyl-2-oxobutanoate
Step 1 of 2: 3-methyl-2-oxobutanoate hydroxymethyltransferase (EC 2.1.2.11). Genes: panB (EKD16_09780, A0A4P6Q4I3)
  (6R)-5,10-methylene-5,6,7,8-tetrahydrofolate + 3-methyl-2-oxobutanoate + H2O = 2-dehydropantoate + (6S)-5,6,7,8-tetrahydrofolate [RHEA:11824]
Step 2 of 2: 2-dehydropantoate 2-reductase (EC 1.1.1.169). Genes: EKD16_12220 (A0A4P6Q625), EKD16_13900 (A0A4V0ZJT1)
  (R)-pantoate + NADP(+) = 2-dehydropantoate + NADPH + H(+) [RHEA:16233]

Sub-pathway: beta-alanine from L-aspartate
Step 1 of 1: aspartate 1-decarboxylase (EC 4.1.1.11). Genes: panD (EKD16_14300, A0A4P6Q5K9)
  L-aspartate + H(+) = beta-alanine + CO2 [RHEA:19497]

Sub-pathway: (R)-pantothenate from (R)-pantoate and beta-alanine
Step 1 of 1: pantoate--beta-alanine ligase (AMP-forming) (EC 6.3.2.1). Genes: panC (EKD16_21590, A0A4P6Q5Y1)
  (R)-pantoate + beta-alanine + ATP = (R)-pantothenate + AMP + diphosphate + H(+) [RHEA:10912]
